Gluconeogenesis in Rubrivivax albus

Class: Carbohydrate biosynthesis. Proteins placed by automatic annotation (unreviewed entries).

Member: phosphoenolpyruvate carboxykinase (GTP) (EC 4.1.1.32). Genes: pckG (ENE75_12925, A0A3S2UQB3)
  oxaloacetate + GTP = phosphoenolpyruvate + GDP + CO2 [RHEA:10388]
Member: pyruvate, water dikinase (EC 2.7.9.2). Genes: ENE75_04940 (A0A3S3SFA6)
  pyruvate + ATP + H2O = phosphoenolpyruvate + AMP + phosphate + 2 H(+) [RHEA:11364]
Member: glucose-6-phosphate isomerase (EC 5.3.1.9). Genes: pgi (ENE75_00890, A0A3S2UBQ3)
  alpha-D-glucose 6-phosphate = beta-D-fructose 6-phosphate [RHEA:11816]
Member: triose-phosphate isomerase (EC 5.3.1.1). Genes: tpiA (ENE75_05405, A0A3S2TT88)
  D-glyceraldehyde 3-phosphate = dihydroxyacetone phosphate [RHEA:18585]
